Organism: Chinchilla lanigera
Source: Rat Genome Database Pathway Ontology annotations
Evidence codes: ISO sequence orthology

Genes annotated directly: ISO from SMPDB (24):
- Ak3 (adenylate kinase 3)
- Cad (carbamoyl-phosphate synthetase 2, aspartate transcarbamylase, and dihydroorotase)
- Cant1 (calcium activated nucleotidase 1)
- Cda (cytidine deaminase)
- Cmpk2 (cytidine/uridine monophosphate kinase 2)
- Ctps1 (CTP synthase 1)
- Dctd (dCMP deaminase)
- Dhodh (dihydroorotate dehydrogenase (quinone))
- Dpyd (dihydropyrimidine dehydrogenase)
- Dpys (dihydropyrimidinase)
- Dut (deoxyuridine triphosphatase)
- Gda (guanine deaminase)
- Itpa (inosine triphosphatase)
- Nme6 (NME/NM23 nucleoside diphosphate kinase 6)
- Nt5c2 (5'-nucleotidase, cytosolic II)
- Rrm2 (ribonucleotide reductase regulatory subunit M2)
- Rrm2b (ribonucleotide reductase regulatory TP53 inducible subunit M2B)
- Tk1 (thymidine kinase 1)
- Tymp (thymidine phosphorylase)
- Tyms (thymidylate synthetase)
- Uckl1 (uridine-cytidine kinase 1 like 1)
- Umps (uridine monophosphate synthetase)
- Upb1 (beta-ureidopropionase 1)
- Upp2 (uridine phosphorylase 2)

Pathway: mitochondrial neurogastrointestinal encephalopathy syndrome pathway
A severe autosomal recessive disorder due to defects in the p53-inducible ribonucleotide reductase RRM2B.
Identifier: PW:0002365
Parent terms: is a mitochondrial encephalomyopathy pathway; is a intestinal disease pathway
